L-tryptophan biosynthesis in Thermodesulfovibrio aggregans

Class: Amino-acid biosynthesis. Proteins placed by automatic annotation (unreviewed entries).

Sub-pathway: L-tryptophan from chorismate
Step 1 of 5: anthranilate synthase (EC 4.1.3.27). Genes: trpE (TAGGR_3165, A0A0U9HRQ1)
  chorismate + L-glutamine = anthranilate + pyruvate + L-glutamate + H(+) [RHEA:21732]
Step 2 of 5: anthranilate phosphoribosyltransferase (EC 2.4.2.18). Genes: trpD (TAGGR_3163, A0A0U9HTE3)
  N-(5-phospho-beta-D-ribosyl)anthranilate + diphosphate = 5-phospho-alpha-D-ribose 1-diphosphate + anthranilate [RHEA:11768]
Step 3 of 5: phosphoribosylanthranilate isomerase (EC 5.3.1.24). Genes: trpF (TAGGR_197, A0A0U9HLH9)
  N-(5-phospho-beta-D-ribosyl)anthranilate = 1-(2-carboxyphenylamino)-1-deoxy-D-ribulose 5-phosphate [RHEA:21540]
Step 4 of 5: indole-3-glycerol-phosphate synthase (EC 4.1.1.48). Genes: trpC (TAGGR_1491, A0A0U9HMJ4)
  1-(2-carboxyphenylamino)-1-deoxy-D-ribulose 5-phosphate + H(+) = (1S,2R)-1-C-(indol-3-yl)glycerol 3-phosphate + CO2 + H2O [RHEA:23476]
Step 5 of 5: tryptophan synthase (EC 4.2.1.20). Genes: trpB (TAGGR_376, A0A0U9HRD4), trpB (TAGGR_11316, A0A0U9HRU0), trpA (TAGGR_377, A0A0U9HS05)
  (1S,2R)-1-C-(indol-3-yl)glycerol 3-phosphate + L-serine = D-glyceraldehyde 3-phosphate + L-tryptophan + H2O [RHEA:10532]
